Pathway: Carbon fixation in photosynthetic organisms - Streptomyces bingchenggensis
KEGG pathway sbh00710
Organism: Streptomyces bingchenggensis (Prokaryotes > Bacteria > Actinomycetota > Streptomyces)
Derived from the reference map by orthology, which does not show that the pathway is active here.
Class: Metabolism > Energy metabolism

CAM (Crassulacean acid metabolism), dark (module M00168, complete in this genome):
(1) Phosphoenolpyruvate + CO2 => Oxaloacetate. Orthophosphate + Oxaloacetate <=> H2O + Phosphoenolpyruvate + CO2 (R00345, EC 4.1.1.31). Catalysed by phosphoenolpyruvate carboxylase: ppc (SBI_04351).
(2) Oxaloacetate => (S)-Malate. (S)-Malate + NAD+ <=> Oxaloacetate + NADH + H+ (R00342, EC 1.1.1.37). Catalysed by malate dehydrogenase: SBI_04749.

Reductive pentose phosphate cycle (Calvin cycle) (module M00165, partly present):
(1) CO2 + D-Ribulose 1,5-bisphosphate => 3-Phospho-D-glycerate. Reaction R00024. No gene is listed for this step.
(2) 3-Phospho-D-glycerate => 3-Phospho-D-glyceroyl phosphate. ATP + 3-Phospho-D-glycerate <=> ADP + 3-Phospho-D-glyceroyl phosphate (R01512, EC 2.7.2.3). Catalysed by phosphoglycerate kinase: pgk (SBI_08030).
(3) 3-Phospho-D-glyceroyl phosphate => D-Glyceraldehyde 3-phosphate. D-Glyceraldehyde 3-phosphate + Orthophosphate + NAD+ <=> 3-Phospho-D-glyceroyl phosphate + NADH + H+ (R01061, EC 1.2.1.12). Catalysed by glyceraldehyde 3-phosphate dehydrogenase (phosphorylating): gap3 (SBI_08029), gap4 (SBI_09132), gap1 (SBI_00042), gap2 (SBI_00942).
(4) D-Glyceraldehyde 3-phosphate <=> Glycerone phosphate (R01015, EC 5.3.1.1). Catalysed by triosephosphate isomerase (TIM): SBI_04328, tpiA (SBI_08031).
(5) D-Glyceraldehyde 3-phosphate + Glycerone phosphate => D-Fructose 1,6-bisphosphate. D-Fructose 1,6-bisphosphate <=> Glycerone phosphate + D-Glyceraldehyde 3-phosphate (R01068, EC 4.1.2.13). Catalysed by fructose-bisphosphate aldolase, class II: SBI_00963, fbaA (SBI_05675).
(6) D-Fructose 1,6-bisphosphate => D-Fructose 6-phosphate. D-Fructose 1,6-bisphosphate + H2O <=> D-Fructose 6-phosphate + Orthophosphate (R00762, EC 3.1.3.11). Catalysed by fructose-1,6-bisphosphatase II: glpX (SBI_04163).
(7) D-Fructose 6-phosphate + D-Glyceraldehyde 3-phosphate <=> D-Erythrose 4-phosphate + D-Xylulose 5-phosphate (R01067, EC 2.2.1.1). Catalysed by transketolase: SBI_01725, SBI_01751, SBI_08040, SBI_00350.
(8) D-Erythrose 4-phosphate + Glycerone phosphate => Sedoheptulose 1,7-bisphosphate. Sedoheptulose 1,7-bisphosphate <=> Glycerone phosphate + D-Erythrose 4-phosphate (R01829, EC 4.1.2.13). Catalysed by fructose-bisphosphate aldolase, class II: SBI_00963, fbaA.
(9) From the product of step 7: D-Erythrose 4-phosphate + D-Fructose 6-phosphate => Sedoheptulose 7-phosphate + D-Glyceraldehyde 3-phosphate. Sedoheptulose 7-phosphate + D-Glyceraldehyde 3-phosphate <=> D-Erythrose 4-phosphate + D-Fructose 6-phosphate (R08575, EC 2.2.1.2). Catalysed by transaldolase: tal1 (SBI_00871), SBI_08039.
(10) From the product of step 8: Sedoheptulose 1,7-bisphosphate => Sedoheptulose 7-phosphate. Reaction R01845. No gene is listed for this step.
(11) Sedoheptulose 7-phosphate + D-Glyceraldehyde 3-phosphate <=> D-Ribose 5-phosphate + D-Xylulose 5-phosphate (R01641, EC 2.2.1.1). Catalysed by transketolase: SBI_01725, SBI_01751, SBI_08040, SBI_00350.
(12) D-Ribose 5-phosphate <=> D-Ribulose 5-phosphate (R01056, EC 5.3.1.6). Catalysed by ribose 5-phosphate isomerase B: SBI_04329, SBI_07094.
(13) From the product of step 11: D-Xylulose 5-phosphate => D-Ribulose 5-phosphate. D-Ribulose 5-phosphate <=> D-Xylulose 5-phosphate (R01529, EC 5.1.3.1). Catalysed by ribulose-phosphate 3-epimerase: SBI_02347.
(14) D-Ribulose 5-phosphate => D-Ribulose 1,5-bisphosphate. Reaction R01523. No gene is listed for this step.

Further reactions:
* Pyruvate => Phosphoenolpyruvate. ATP + Pyruvate + Orthophosphate <=> AMP + Phosphoenolpyruvate + Diphosphate (R00206, EC 2.7.9.1). Catalysed by pyruvate, orthophosphate dikinase: SBI_07253, SBI_00077.

Modules complete in this genome:
* CAM (Crassulacean acid metabolism), dark (M00168)
